# Lysine degradation - Bifidobacterium longum subsp. longum KACC 91563
KEGG pathway blk00310
Organism: Bifidobacterium longum subsp. longum KACC 91563 (Prokaryotes > Bacteria > Actinomycetota > Bifidobacterium)
Projected from a reference pathway through KEGG orthologs, so not all of it need apply to this organism.
Class: Metabolism > Amino acid metabolism

## Reactions
  Enzyme N6-(dihydrolipoyl)lysine => Enzyme N6-(lipoyl)lysine. Enzyme N6-(dihydrolipoyl)lysine + NAD+ <=> Enzyme N6-(lipoyl)lysine + NADH + H+ (R07618, EC 1.8.1.4). Catalysed by dihydrolipoyl dehydrogenase: BLNIAS_01976.
  4-Trimethylammoniobutanal => 4-Trimethylammoniobutanoate. 4-Trimethylammoniobutanal + NAD+ + H2O <=> 4-Trimethylammoniobutanoate + NADH + H+ (R03283, EC 1.2.1.3). Catalysed by aldehyde dehydrogenase (NAD+): BLNIAS_02057.
